# FANhyb_rscf00002735.1.g00001.1 targets (part 1 of 3)

Organism: Fragaria x ananassa
Source: PlantRegMap
Method: promoter scan with the factor's binding motif, no further support

Genes with the motif in their promoter (1860):
FANhyb_rscf00000650.1.g00001.1, FANhyb_rscf00005402.1.g00001.1, FANhyb_rscf00001644.1.g00002.1, FANhyb_rscf00000644.1.g00003.1, FANhyb_icon19202479_o.1.g00001.1, FANhyb_icon00011746_a.1.g00001.1, FANhyb_rscf00000336.1.g00005.1, FANhyb_icon15158337_r.1.g00001.1, FANhyb_icon00007415_a.1.g00001.1, FANhyb_icon19112951_o.1.g00001.1, FANhyb_icon15941948_s.1.g00001.1, FANhyb_icon16951966_r.1.g00001.1, FANhyb_icon17168677_s.1.g00001.1, FANhyb_icon18274501_o.1.g00001.1, FANhyb_rscf00002144.1.g00002.1, FANhyb_rscf00000410.1.g00008.1, FANhyb_icon00001713_a.1.g00001.1, FANhyb_icon18286403_s.1.g00001.1, FANhyb_icon18157815_s.1.g00001.1, FANhyb_icon19261395_o.1.g00001.1, FANhyb_rscf00000291.1.g00012.1, FANhyb_icon00003764_a.1.g00001.1, FANhyb_rscf00000379.1.g00007.1, FANhyb_icon00053861_a.1.g00001.1, FANhyb_icon18122189_s.1.g00001.1,
FANhyb_icon19352577_s.1.g00001.1, FANhyb_rscf00007390.1.g00001.1, FANhyb_icon00000199_a.1.g00002.1, FANhyb_rscf00002829.1.g00003.1, FANhyb_rscf00000002.1.g00015.1, FANhyb_icon00004981_a.1.g00001.1, FANhyb_icon16892554_o.1.g00001.1, FANhyb_icon00030814_a.1.g00001.1, FANhyb_icon18122129_r.1.g00001.1, FANhyb_rscf00000162.1.g00012.1, FANhyb_icon00015080_a.1.g00001.1, FANhyb_rscf00002279.1.g00002.1, FANhyb_icon00009853_a.1.g00001.1, FANhyb_icon00004619_a.1.g00001.1, FANhyb_icon18824117_s.1.g00001.1, FANhyb_icon00055714_a.1.g00001.1, FANhyb_icon00025387_a.1.g00001.1, FANhyb_icon19081403_o.1.g00001.1, FANhyb_icon00045555_a.1.g00001.1, FANhyb_rscf00000217.1.g00009.1, FANhyb_rscf00000490.1.g00007.1, FANhyb_icon00024413_a.1.g00001.1, FANhyb_icon00048213_a.1.g00001.1, FANhyb_icon19269219_o.1.g00001.1, FANhyb_rscf00007482.1.g00001.1,
FANhyb_icon14124793_r.1.g00001.1, FANhyb_icon00027982_a.1.g00001.1, FANhyb_icon17334684_o.1.g00001.1, FANhyb_icon16922266_s.1.g00001.1, FANhyb_rscf00002536.1.g00002.1, FANhyb_icon17757681_s.1.g00001.1, FANhyb_icon18282775_o.1.g00001.1, FANhyb_rscf00000772.1.g00007.1, FANhyb_icon00041266_a.1.g00001.1, FANhyb_rscf00000008.1.g00001.1, FANhyb_rscf00000480.1.g00001.1, FANhyb_rscf00001449.1.g00003.1, FANhyb_icon00009774_a.1.g00001.1, FANhyb_icon19815259_s.1.g00001.1, FANhyb_icon00058537_a.1.g00001.1, FANhyb_rscf00000596.1.g00005.1, FANhyb_icon00031868_a.1.g00001.1, FANhyb_rscf00000253.1.g00005.1, FANhyb_icon00045386_a.1.g00001.1, FANhyb_icon00000253_a.1.g00001.1, FANhyb_icon00000743_a.1.g00001.1, FANhyb_icon17720111_o.1.g00001.1, FANhyb_rscf00000482.1.g00009.1, FANhyb_icon15230195_s.1.g00001.1, FANhyb_rscf00000960.1.g00007.1,
FANhyb_rscf00000573.1.g00009.1, FANhyb_icon00002276_a.1.g00001.1, FANhyb_rscf00004757.1.g00002.1, FANhyb_icon14961197_r.1.g00001.1, FANhyb_rscf00000866.1.g00001.1, FANhyb_rscf00000510.1.g00007.1, FANhyb_rscf00000277.1.g00003.1, FANhyb_rscf00000336.1.g00008.1, FANhyb_rscf00000028.1.g00016.1, FANhyb_rscf00002614.1.g00002.1, FANhyb_icon16036823_o.1.g00001.1, FANhyb_icon19641255_s.1.g00001.1, FANhyb_icon00019632_a.1.g00001.1, FANhyb_rscf00001380.1.g00003.1, FANhyb_icon19818277_s.1.g00001.1, FANhyb_icon16322329_o.1.g00001.1, FANhyb_rscf00003884.1.g00001.1, FANhyb_icon00049710_a.1.g00001.1, FANhyb_iscf00244538_s.1.g00001.1, FANhyb_icon00012327_a.1.g00001.1, FANhyb_icon15768050_r.1.g00001.1, FANhyb_icon00023115_a.1.g00001.1, FANhyb_icon00052274_a.1.g00001.1, FANhyb_rscf00000244.1.g00001.1, FANhyb_rscf00000147.1.g00011.1,
FANhyb_rscf00001114.1.g00003.1, FANhyb_icon00015893_a.1.g00001.1, FANhyb_icon00025524_a.1.g00001.1, FANhyb_rscf00000228.1.g00004.1, FANhyb_rscf00003895.1.g00001.1, FANhyb_icon00030326_a.1.g00001.1, FANhyb_icon15154889_o.1.g00001.1, FANhyb_icon18453807_s.1.g00001.1, FANhyb_rscf00000192.1.g00002.1, FANhyb_icon00028225_a.1.g00001.1, FANhyb_rscf00000041.1.g00005.1, FANhyb_icon00015194_a.1.g00001.1, FANhyb_icon15627784_o.1.g00001.1, FANhyb_icon00057258_a.1.g00001.1, FANhyb_icon00001188_a.1.g00001.1, FANhyb_rscf00000905.1.g00002.1, FANhyb_icon19870881_s.1.g00001.1, FANhyb_icon00044847_a.1.g00001.1, FANhyb_rscf00003235.1.g00001.1, FANhyb_icon20011687_s.1.g00001.1, FANhyb_rscf00000876.1.g00004.1, FANhyb_icon00047527_a.1.g00001.1, FANhyb_icon00008698_a.1.g00001.1, FANhyb_rscf00007353.1.g00001.1, FANhyb_rscf00001349.1.g00001.1,
FANhyb_icon17130821_s.1.g00001.1, FANhyb_rscf00007486.1.g00001.1, FANhyb_rscf00001441.1.g00002.1, FANhyb_icon18858477_o.1.g00001.1, FANhyb_icon18756109_o.1.g00001.1, FANhyb_rscf00000392.1.g00011.1, FANhyb_icon18089107_o.1.g00001.1, FANhyb_icon19530939_s.1.g00001.1, FANhyb_rscf00003116.1.g00001.1, FANhyb_icon16216285_o.1.g00001.1, FANhyb_iscf00204122_s.1.g00001.1, FANhyb_rscf00000758.1.g00004.1, FANhyb_icon00007313_a.1.g00001.1, FANhyb_icon13752037_r.1.g00001.1, FANhyb_icon15230197_s.1.g00001.1, FANhyb_rscf00002395.1.g00002.1, FANhyb_rscf00000238.1.g00005.1, FANhyb_icon14629641_s.1.g00001.1, FANhyb_icon00031834_a.1.g00002.1, FANhyb_icon00023379_a.1.g00001.1, FANhyb_rscf00004146.1.g00001.1, FANhyb_icon14915755_s.1.g00001.1, FANhyb_rscf00001023.1.g00003.1, FANhyb_rscf00000374.1.g00007.1, FANhyb_icon17901731_s.1.g00001.1,
FANhyb_rscf00000061.1.g00005.1, FANhyb_icon18694845_o.1.g00001.1, FANhyb_icon16773703_o.1.g00001.1, FANhyb_rscf00000298.1.g00007.1, FANhyb_icon18375851_s.1.g00001.1, FANhyb_icon00021328_a.1.g00001.1, FANhyb_icon17763789_o.1.g00001.1, FANhyb_rscf00000782.1.g00005.1, FANhyb_icon18951379_o.1.g00001.1, FANhyb_icon00049595_a.1.g00001.1, FANhyb_icon19209437_o.1.g00001.1, FANhyb_rscf00000998.1.g00002.1, FANhyb_icon00038484_a.1.g00001.1, FANhyb_rscf00001154.1.g00001.1, FANhyb_icon00047476_a.1.g00001.1, FANhyb_rscf00002083.1.g00002.1, FANhyb_icon00036752_a.1.g00001.1, FANhyb_icon00039969_a.1.g00001.1, FANhyb_icon18471741_s.1.g00001.1, FANhyb_rscf00000579.1.g00006.1, FANhyb_icon14732411_r.1.g00001.1, FANhyb_icon00045921_a.1.g00001.1, FANhyb_icon00024376_a.1.g00001.1, FANhyb_icon16287289_s.1.g00001.1, FANhyb_icon00027467_a.1.g00001.1,
FANhyb_rscf00000082.1.g00015.1, FANhyb_icon00047720_a.1.g00001.1, FANhyb_icon00063054_a.1.g00001.1, FANhyb_rscf00000636.1.g00006.1, FANhyb_icon00021477_a.1.g00001.1, FANhyb_iscf00306466_s.1.g00001.1, FANhyb_icon00031686_a.1.g00001.1, FANhyb_rscf00000678.1.g00001.1, FANhyb_icon16575469_r.1.g00001.1, FANhyb_icon13427719_o.1.g00001.1, FANhyb_icon00005887_a.1.g00001.1, FANhyb_rscf00005638.1.g00002.1, FANhyb_icon16548725_s.1.g00001.1, FANhyb_rscf00000145.1.g00004.1, FANhyb_rscf00000060.1.g00020.1, FANhyb_icon15391465_o.1.g00001.1, FANhyb_icon00016144_a.1.g00001.1, FANhyb_icon00027564_a.1.g00001.1, FANhyb_icon15175059_o.1.g00001.1, FANhyb_rscf00002771.1.g00001.1, FANhyb_rscf00005276.1.g00001.1, FANhyb_icon00052806_a.1.g00001.1, FANhyb_icon00033217_a.1.g00001.1, FANhyb_icon18427509_o.1.g00001.1, FANhyb_icon00025182_a.1.g00001.1,
FANhyb_rscf00000081.1.g00010.1, FANhyb_rscf00000313.1.g00002.1, FANhyb_rscf00000027.1.g00023.1, FANhyb_rscf00000026.1.g00034.1, FANhyb_icon14049621_s.1.g00001.1, FANhyb_rscf00003060.1.g00001.1, FANhyb_rscf00001483.1.g00002.1, FANhyb_icon19939231_s.1.g00001.1, FANhyb_icon19752781_s.1.g00001.1, FANhyb_icon15585146_o.1.g00001.1, FANhyb_rscf00003165.1.g00002.1, FANhyb_rscf00003724.1.g00002.1, FANhyb_icon00003992_a.1.g00001.1, FANhyb_icon13651491_s.1.g00001.1, FANhyb_icon00003333_a.1.g00001.1, FANhyb_icon18756239_s.1.g00001.1, FANhyb_icon00050818_a.1.g00001.1, FANhyb_icon19554275_s.1.g00001.1, FANhyb_icon19131307_o.1.g00001.1, FANhyb_rscf00000132.1.g00011.1, FANhyb_icon16886156_s.1.g00001.1, FANhyb_icon00043354_a.1.g00001.1, FANhyb_icon00049298_a.1.g00001.1, FANhyb_rscf00000124.1.g00011.1, FANhyb_icon15545908_r.1.g00001.1,
FANhyb_icon00041781_a.1.g00001.1, FANhyb_icon00004074_a.1.g00001.1, FANhyb_rscf00000023.1.g00027.1, FANhyb_icon00064164_a.1.g00001.1, FANhyb_icon00049041_a.1.g00001.1, FANhyb_icon00014045_a.1.g00001.1, FANhyb_icon00063649_a.1.g00001.1, FANhyb_rscf00004604.1.g00001.1, FANhyb_rscf00005584.1.g00001.1, FANhyb_rscf00001336.1.g00002.1, FANhyb_icon18956705_s.1.g00001.1, FANhyb_iscf00273997_s.1.g00001.1, FANhyb_icon00018042_a.1.g00001.1, FANhyb_rscf00002899.1.g00002.1, FANhyb_rscf00000577.1.g00001.1, FANhyb_icon18181473_s.1.g00001.1, FANhyb_icon00012067_a.1.g00001.1, FANhyb_rscf00005200.1.g00001.1, FANhyb_rscf00004557.1.g00001.1, FANhyb_icon16917274_o.1.g00001.1, FANhyb_rscf00000019.1.g00002.1, FANhyb_rscf00000256.1.g00003.1, FANhyb_icon00016522_a.1.g00001.1, FANhyb_icon14326081_r.1.g00001.1, FANhyb_icon00007265_a.1.g00002.1,
FANhyb_rscf00000083.1.g00013.1, FANhyb_icon19010091_o.1.g00001.1, FANhyb_icon14838779_r.1.g00001.1, FANhyb_icon18267765_r.1.g00001.1, FANhyb_rscf00001103.1.g00001.1, FANhyb_icon17259548_o.1.g00001.1, FANhyb_rscf00000006.1.g00016.1, FANhyb_icon00064609_a.1.g00001.1, FANhyb_icon00036974_a.1.g00001.1, FANhyb_icon00042861_a.1.g00001.1, FANhyb_rscf00000095.1.g00014.1, FANhyb_rscf00000267.1.g00007.1, FANhyb_rscf00001036.1.g00002.1, FANhyb_rscf00001003.1.g00004.1, FANhyb_rscf00007279.1.g00001.1, FANhyb_rscf00000742.1.g00007.1, FANhyb_icon00001122_a.1.g00001.1, FANhyb_icon00015715_a.1.g00001.1, FANhyb_icon15405623_r.1.g00001.1, FANhyb_icon00001162_a.1.g00001.1, FANhyb_rscf00005745.1.g00002.1, FANhyb_icon00021597_a.1.g00001.1, FANhyb_rscf00000821.1.g00002.1, FANhyb_rscf00001389.1.g00003.1, FANhyb_rscf00000872.1.g00005.1,
FANhyb_icon20407369_s.1.g00001.1, FANhyb_rscf00001449.1.g00002.1, FANhyb_rscf00000287.1.g00001.1, FANhyb_icon00048386_a.1.g00001.1, FANhyb_iscf00061202_s.1.g00001.1, FANhyb_rscf00000075.1.g00008.1, FANhyb_icon00056857_a.1.g00001.1, FANhyb_icon20227097_s.1.g00001.1, FANhyb_icon00010018_a.1.g00001.1, FANhyb_icon00017110_a.1.g00001.1, FANhyb_icon00028060_a.1.g00001.1, FANhyb_rscf00000784.1.g00001.1, FANhyb_icon00013812_a.1.g00001.1, FANhyb_rscf00001346.1.g00001.1, FANhyb_icon13637937_r.1.g00001.1, FANhyb_icon00021425_a.1.g00001.1, FANhyb_icon20379969_s.1.g00001.1, FANhyb_rscf00003248.1.g00001.1, FANhyb_iscf00297226_s.1.g00001.1, FANhyb_rscf00000835.1.g00005.1, FANhyb_rscf00000071.1.g00008.1, FANhyb_icon16888940_s.1.g00001.1, FANhyb_icon15401765_s.1.g00001.1, FANhyb_icon18739561_s.1.g00001.1, FANhyb_icon14678525_r.1.g00001.1,
FANhyb_rscf00000142.1.g00020.1, FANhyb_icon00041488_a.1.g00001.1, FANhyb_icon18990619_o.1.g00001.1, FANhyb_rscf00001069.1.g00003.1, FANhyb_icon00004003_a.1.g00001.1, FANhyb_icon17304710_r.1.g00001.1, FANhyb_rscf00000002.1.g00030.1, FANhyb_icon15857340_o.1.g00001.1, FANhyb_icon00040599_a.1.g00001.1, FANhyb_icon00033373_a.1.g00001.1, FANhyb_rscf00000264.1.g00001.1, FANhyb_icon19224691_o.1.g00001.1, FANhyb_rscf00001038.1.g00004.1, FANhyb_rscf00000990.1.g00004.1, FANhyb_rscf00000868.1.g00001.1, FANhyb_icon00050028_a.1.g00001.1, FANhyb_icon00035892_a.1.g00001.1, FANhyb_icon00034860_a.1.g00001.1, FANhyb_icon00034628_a.1.g00001.1, FANhyb_iscf00009591_2_s.1.g00001.1, FANhyb_rscf00000166.1.g00006.1, FANhyb_rscf00005480.1.g00001.1, FANhyb_icon19234573_s.1.g00001.1, FANhyb_icon17095296_o.1.g00001.1, FANhyb_icon00022513_a.1.g00001.1,
FANhyb_rscf00000171.1.g00005.1, FANhyb_icon19321259_s.1.g00001.1, FANhyb_icon16805369_s.1.g00001.1, FANhyb_iscf00087511_1_r.1.g00001.1, FANhyb_icon00013797_a.1.g00001.1, FANhyb_icon17763789_o.1.g00002.1, FANhyb_icon18669175_o.1.g00001.1, FANhyb_rscf00004977.1.g00001.1, FANhyb_icon18259063_s.1.g00001.1, FANhyb_icon00028477_a.1.g00001.1, FANhyb_rscf00000212.1.g00015.1, FANhyb_icon00024516_a.1.g00001.1, FANhyb_rscf00002123.1.g00002.1, FANhyb_rscf00000772.1.g00006.1, FANhyb_icon17122823_r.1.g00001.1, FANhyb_rscf00000388.1.g00006.1, FANhyb_icon19773383_s.1.g00001.1, FANhyb_icon16546843_s.1.g00001.1, FANhyb_icon20002131_s.1.g00001.1, FANhyb_icon00007809_a.1.g00001.1, FANhyb_icon00023990_a.1.g00001.1, FANhyb_icon00009120_a.1.g00001.1, FANhyb_rscf00000695.1.g00002.1, FANhyb_icon00047148_a.1.g00001.1, FANhyb_rscf00001436.1.g00001.1,
FANhyb_icon00037874_a.1.g00001.1, FANhyb_rscf00000606.1.g00003.1, FANhyb_icon17861805_s.1.g00001.1, FANhyb_icon18091237_s.1.g00001.1, FANhyb_icon14515899_r.1.g00001.1, FANhyb_icon00028952_a.1.g00001.1, FANhyb_rscf00000620.1.g00001.1, FANhyb_icon00001774_a.1.g00001.1, FANhyb_rscf00000083.1.g00006.1, FANhyb_rscf00000021.1.g00012.1, FANhyb_iscf00012217_s.1.g00001.1, FANhyb_icon18501863_s.1.g00002.1, FANhyb_rscf00000284.1.g00006.1, FANhyb_icon00039740_a.1.g00001.1, FANhyb_icon00049098_a.1.g00001.1, FANhyb_icon15469595_s.1.g00001.1, FANhyb_icon00037261_a.1.g00001.1, FANhyb_rscf00000334.1.g00004.1, FANhyb_icon00038570_a.1.g00001.1, FANhyb_rscf00000118.1.g00002.1, FANhyb_icon15926750_r.1.g00001.1, FANhyb_icon00000222_a.1.g00001.1, FANhyb_rscf00003126.1.g00001.1, FANhyb_rscf00000329.1.g00018.1, FANhyb_rscf00001133.1.g00005.1,
FANhyb_rscf00002105.1.g00001.1, FANhyb_rscf00000089.1.g00013.1, FANhyb_rscf00000045.1.g00012.1, FANhyb_icon00029560_a.1.g00001.1, FANhyb_icon20637044_s.1.g00001.1, FANhyb_icon18827403_s.1.g00001.1, FANhyb_icon17497632_r.1.g00001.1, FANhyb_icon20001111_s.1.g00001.1, FANhyb_icon00000797_a.1.g00001.1, FANhyb_icon00002865_a.1.g00001.1, FANhyb_icon00029947_a.1.g00001.1, FANhyb_icon19686361_s.1.g00001.1, FANhyb_icon16799731_o.1.g00001.1, FANhyb_icon14381777_s.1.g00001.1, FANhyb_icon00037938_a.1.g00001.1, FANhyb_rscf00001051.1.g00001.1, FANhyb_rscf00000102.1.g00001.1, FANhyb_icon18156979_o.1.g00001.1, FANhyb_icon16380449_s.1.g00001.1, FANhyb_icon15272415_o.1.g00001.1, FANhyb_rscf00001273.1.g00002.1, FANhyb_icon17616971_o.1.g00001.1, FANhyb_icon00016615_a.1.g00001.1, FANhyb_rscf00000005.1.g00004.1, FANhyb_rscf00001966.1.g00002.1,
FANhyb_rscf00002481.1.g00001.1, FANhyb_rscf00003222.1.g00002.1, FANhyb_rscf00003154.1.g00001.1, FANhyb_icon18257557_s.1.g00001.1, FANhyb_icon19750895_s.1.g00001.1, FANhyb_icon00006181_a.1.g00001.1, FANhyb_rscf00004655.1.g00001.1, FANhyb_rscf00000394.1.g00001.1, FANhyb_icon17473182_o.1.g00001.1, FANhyb_rscf00005714.1.g00001.1, FANhyb_icon00006309_a.1.g00001.1, FANhyb_rscf00000090.1.g00002.1, FANhyb_icon00034957_a.1.g00001.1, FANhyb_icon20614966_s.1.g00001.1, FANhyb_icon00016067_a.1.g00001.1, FANhyb_rscf00000390.1.g00006.1, FANhyb_icon18386325_s.1.g00001.1, FANhyb_icon19292025_s.1.g00001.1, FANhyb_icon00018223_a.1.g00001.1, FANhyb_rscf00000157.1.g00010.1, FANhyb_icon18250845_s.1.g00001.1, FANhyb_icon16180395_r.1.g00001.1, FANhyb_icon19591363_s.1.g00001.1, FANhyb_icon00054712_a.1.g00001.1, FANhyb_rscf00000016.1.g00028.1,
FANhyb_icon00066139_a.1.g00001.1, FANhyb_icon18508075_o.1.g00001.1, FANhyb_rscf00003740.1.g00001.1, FANhyb_icon18179649_s.1.g00001.1, FANhyb_icon14036399_o.1.g00001.1, FANhyb_icon17902563_s.1.g00001.1, FANhyb_icon00013153_a.1.g00001.1, FANhyb_rscf00000626.1.g00005.1, FANhyb_icon18320607_o.1.g00001.1, FANhyb_icon16628717_r.1.g00001.1, FANhyb_rscf00004944.1.g00001.1, FANhyb_icon18993395_o.1.g00001.1, FANhyb_icon18888963_s.1.g00001.1, FANhyb_icon14086369_r.1.g00001.1, FANhyb_rscf00000224.1.g00010.1, FANhyb_icon19328735_s.1.g00001.1, FANhyb_icon14164831_o.1.g00001.1, FANhyb_rscf00005650.1.g00001.1, FANhyb_icon00024855_a.1.g00001.1, FANhyb_icon00000847_a.1.g00001.1, FANhyb_icon00032338_a.1.g00001.1, FANhyb_icon19359813_s.1.g00001.1, FANhyb_rscf00000415.1.g00009.1, FANhyb_icon15446939_o.1.g00001.1, FANhyb_rscf00000687.1.g00001.1,
FANhyb_icon00018294_a.1.g00002.1, FANhyb_icon18581283_o.1.g00001.1, FANhyb_icon00020325_a.1.g00001.1, FANhyb_icon18980991_s.1.g00001.1, FANhyb_icon19783517_s.1.g00001.1, FANhyb_icon19407119_s.1.g00001.1, FANhyb_icon00002083_a.1.g00001.1, FANhyb_icon19954977_s.1.g00001.1, FANhyb_rscf00000027.1.g00001.1, FANhyb_rscf00000074.1.g00008.1, FANhyb_icon00030355_a.1.g00001.1, FANhyb_icon00035817_a.1.g00001.1, FANhyb_icon00005040_a.1.g00001.1, FANhyb_rscf00003034.1.g00001.1, FANhyb_icon20390783_s.1.g00001.1, FANhyb_icon00054520_a.1.g00001.1, FANhyb_icon19942091_s.1.g00001.1, FANhyb_rscf00000793.1.g00007.1, FANhyb_icon00045661_a.1.g00001.1, FANhyb_rscf00001458.1.g00002.1, FANhyb_icon16496915_s.1.g00001.1, FANhyb_icon00032732_a.1.g00001.1, FANhyb_icon00039251_a.1.g00001.1, FANhyb_icon00035230_a.1.g00001.1, FANhyb_icon00042790_a.1.g00001.1,
FANhyb_rscf00000916.1.g00003.1, FANhyb_icon00005899_a.1.g00001.1, FANhyb_rscf00000601.1.g00003.1, FANhyb_icon18938833_s.1.g00001.1, FANhyb_rscf00003380.1.g00002.1, FANhyb_icon00005162_a.1.g00001.1, FANhyb_icon00014014_a.1.g00001.1, FANhyb_icon00036657_a.1.g00001.1, FANhyb_icon20053827_s.1.g00001.1, FANhyb_rscf00000107.1.g00017.1, FANhyb_rscf00007182.1.g00001.1, FANhyb_icon00012102_a.1.g00001.1, FANhyb_icon13621079_r.1.g00001.1, FANhyb_icon20193367_s.1.g00001.1, FANhyb_icon00005012_a.1.g00001.1, FANhyb_rscf00000027.1.g00038.1, FANhyb_icon14377323_r.1.g00001.1, FANhyb_icon00050788_a.1.g00001.1, FANhyb_icon18542381_s.1.g00001.1, FANhyb_iscf00046799_s.1.g00001.1, FANhyb_rscf00000340.1.g00001.1, FANhyb_icon13340483_r.1.g00001.1, FANhyb_icon00045577_a.1.g00001.1, FANhyb_icon15433199_o.1.g00001.1, FANhyb_icon18909931_s.1.g00001.1,
FANhyb_icon17232512_o.1.g00001.1, FANhyb_icon14623275_s.1.g00001.1, FANhyb_rscf00002186.1.g00002.1, FANhyb_rscf00000338.1.g00007.1, FANhyb_icon00060709_a.1.g00001.1, FANhyb_icon14994457_s.1.g00001.1, FANhyb_icon00016641_a.1.g00001.1, FANhyb_rscf00000175.1.g00004.1, FANhyb_icon18000275_s.1.g00001.1, FANhyb_icon00013048_a.1.g00001.1, FANhyb_icon15394969_s.1.g00001.1, FANhyb_icon14653255_s.1.g00001.1, FANhyb_rscf00004703.1.g00001.1, FANhyb_icon16592839_s.1.g00001.1, FANhyb_icon20138697_s.1.g00001.1, FANhyb_icon00006396_a.1.g00001.1, FANhyb_icon00032087_a.1.g00001.1, FANhyb_rscf00000025.1.g00023.1, FANhyb_rscf00000432.1.g00010.1, FANhyb_rscf00001894.1.g00002.1, FANhyb_rscf00002171.1.g00002.1, FANhyb_icon20364599_s.1.g00001.1, FANhyb_icon19708343_s.1.g00001.1, FANhyb_rscf00001141.1.g00005.1, FANhyb_rscf00000718.1.g00001.1,
FANhyb_icon18527085_o.1.g00001.1, FANhyb_rscf00006970.1.g00001.1, FANhyb_icon00049811_a.1.g00001.1, FANhyb_icon00003505_a.1.g00001.1, FANhyb_icon18660369_s.1.g00001.1, FANhyb_icon00047386_a.1.g00001.1, FANhyb_icon18312641_s.1.g00001.1, FANhyb_icon00036362_a.1.g00001.1, FANhyb_icon00010469_a.1.g00001.1, FANhyb_icon16377603_r.1.g00001.1, FANhyb_rscf00000802.1.g00002.1, FANhyb_icon18457633_s.1.g00001.1, FANhyb_rscf00000540.1.g00002.1, FANhyb_rscf00000822.1.g00001.1, FANhyb_icon18592089_s.1.g00001.1, FANhyb_icon18493853_o.1.g00001.1, FANhyb_rscf00000008.1.g00016.1, FANhyb_icon00044749_a.1.g00001.1, FANhyb_rscf00000015.1.g00028.1, FANhyb_rscf00000248.1.g00005.1, FANhyb_icon00020765_a.1.g00001.1, FANhyb_icon20364541_s.1.g00001.1, FANhyb_icon00008443_a.1.g00001.1, FANhyb_rscf00000330.1.g00004.1, FANhyb_rscf00000006.1.g00015.1,
FANhyb_icon00008183_a.1.g00001.1, FANhyb_icon18390229_o.1.g00001.1, FANhyb_icon00010624_a.1.g00001.1, FANhyb_rscf00000538.1.g00002.1, FANhyb_rscf00000514.1.g00006.1, FANhyb_icon16301017_s.1.g00001.1, FANhyb_rscf00000981.1.g00002.1, FANhyb_rscf00001168.1.g00002.1, FANhyb_icon18174011_s.1.g00001.1, FANhyb_icon00022969_a.1.g00001.1, FANhyb_rscf00005776.1.g00001.1, FANhyb_icon18375509_o.1.g00001.1, FANhyb_rscf00002249.1.g00001.1, FANhyb_icon17988273_s.1.g00001.1, FANhyb_icon20176549_s.1.g00001.1, FANhyb_icon00049540_a.1.g00001.1, FANhyb_icon18658893_s.1.g00001.1, FANhyb_rscf00001030.1.g00005.1, FANhyb_rscf00001603.1.g00002.1, FANhyb_rscf00000264.1.g00006.1, FANhyb_iscf00115498_s.1.g00001.1, FANhyb_icon00016516_a.1.g00001.1, FANhyb_icon18290295_o.1.g00001.1, FANhyb_rscf00001740.1.g00001.1, FANhyb_rscf00002949.1.g00001.1,
FANhyb_rscf00000071.1.g00019.1, FANhyb_icon00054918_a.1.g00001.1, FANhyb_iscf00351249_2_s.1.g00001.1, FANhyb_rscf00000932.1.g00003.1, FANhyb_iscf00153604_r.1.g00001.1, FANhyb_rscf00003240.1.g00001.1, FANhyb_icon16888942_s.1.g00001.1, FANhyb_rscf00006904.1.g00001.1, FANhyb_icon00034048_a.1.g00001.1, FANhyb_icon00050213_a.1.g00001.1, FANhyb_icon00027858_a.1.g00001.1, FANhyb_icon00047179_a.1.g00001.1, FANhyb_rscf00005346.1.g00001.1, FANhyb_rscf00002898.1.g00001.1, FANhyb_rscf00004022.1.g00002.1, FANhyb_icon00017497_a.1.g00001.1, FANhyb_icon00015057_a.1.g00001.1, FANhyb_icon18209677_o.1.g00001.1, FANhyb_icon16187177_r.1.g00001.1, FANhyb_rscf00000230.1.g00011.1, FANhyb_rscf00000140.1.g00011.1, FANhyb_icon16951532_s.1.g00001.1, FANhyb_rscf00000300.1.g00004.1, FANhyb_icon00001725_a.1.g00001.1, FANhyb_icon00042444_a.1.g00001.1,
FANhyb_icon17000936_o.1.g00001.1, FANhyb_icon17104142_r.1.g00001.1, FANhyb_icon00034984_a.1.g00001.1, FANhyb_icon16389069_o.1.g00001.1, FANhyb_rscf00000751.1.g00002.1, FANhyb_icon16318723_s.1.g00001.1, FANhyb_icon19017859_s.1.g00001.1, FANhyb_icon00046872_a.1.g00001.1, FANhyb_icon16617459_r.1.g00001.1, FANhyb_rscf00000928.1.g00005.1, FANhyb_rscf00000404.1.g00001.1, FANhyb_icon18701317_s.1.g00001.1, FANhyb_rscf00000222.1.g00004.1, FANhyb_icon00052594_a.1.g00001.1, FANhyb_rscf00000783.1.g00004.1, FANhyb_icon17479798_s.1.g00001.1, FANhyb_icon16272611_s.1.g00001.1, FANhyb_rscf00000034.1.g00025.1, FANhyb_icon19874003_s.1.g00001.1, FANhyb_rscf00001587.1.g00003.1, FANhyb_icon00017796_a.1.g00001.1, FANhyb_icon00019872_a.1.g00001.1, FANhyb_rscf00000490.1.g00008.1, FANhyb_rscf00002900.1.g00001.1, FANhyb_rscf00000370.1.g00009.1
